Transport in Chlorella ohadii (part 2 of 8)
Subsystem of Chlorella Ohadii GEM (fayazsoleymani/c_ohadii_GEM), a genome-scale metabolic model of Chlorella ohadii. It holds 1734 reactions and 177 genes.
The model file names no subsystems; reactions are grouped by the subsystem or pathway that their identifiers have in BiGG, VMH, KEGG or MetaCyc, so a group may be only a fragment of its pathway.

reaction | equation | compartment | EC | gene rule | PMID
tRXN_CARBON-DIOXIDE_cy_en | CO2 [cytoplasm] -> CO2 [endoplasmicReticulum] | several | - | - | -
tRXN_CDP-DGp-34_1_ch_cy | [GP1301] CDP-DG(18:1(9Z)/16:0), prokaryotic [chloroplast] -> [GP1301] CDP-DG(18:1(9Z)/16:0), prokaryotic [cytoplasm] | several | - | - | -
tRXN_CDP-ETHANOLAMINE_mi_en | CDP-ethanolamine [mitochondrion] -> CDP-ethanolamine [endoplasmicReticulum] | several | - | - | -
tRXN_CPD-12575_cy_ch | UDP-alpha-D-glucose [cytoplasm] -> UDP-alpha-D-glucose [chloroplast] | several | - | - | -
tRXN_CPD-13357_cy_ch | (2R)-2,3-dihydroxy-3-methylbutanoate [cytoplasm] -> (2R)-2,3-dihydroxy-3-methylbutanoate [chloroplast] | several | - | - | -
tRXN_CPD-14553_cy_ch | UDP-alpha-D-galactose [cytoplasm] -> UDP-alpha-D-galactose [chloroplast] | several | - | - | -
tRXN_CPD-2190_ch_cy | [GL0501] MGDG(18:3(9Z,12Z,15Z)/16:3(7Z,10Z,13Z)), prokaryotic [chloroplast] -> [GL0501] MGDG(18:3(9Z,12Z,15Z)/16:3(7Z,10Z,13Z)), prokaryotic [cytoplasm] | several | - | - | -
tRXN_CPD-8078_ch_cy | [GL0501] MGDG(18:3(9Z,12Z,15Z)/16:2(7Z,10Z)), prokaryotic [chloroplast] -> [GL0501] MGDG(18:3(9Z,12Z,15Z)/16:2(7Z,10Z)), prokaryotic [cytoplasm] | several | - | - | -
tRXN_CPD1F-133_ch_cy | violaxanthin [chloroplast] -> violaxanthin [cytoplasm] | several | - | - | -
tRXN_Charged-GLT-tRNAs_mi_ch | Charged-GLT-tRNAs [mitochondrion] -> Charged-GLT-tRNAs [chloroplast] | several | - | - | -
tRXN_D-ERYTHRO-IMIDAZOLE-GLYCEROL-P_ch_cy | D-erythro-1-(imidazol-4-yl)-glycerol 3-phosphate [chloroplast] -> D-erythro-1-(imidazol-4-yl)-glycerol 3-phosphate [cytoplasm] | several | - | - | -
tRXN_DCMP_mi_cy | dCMP [mitochondrion] -> dCMP [cytoplasm] | several | - | - | -
tRXN_DGDGp-34_4_4_ch_cy | [GL0501] DGDG(18:3(9Z,12Z,15Z)/16:1(7Z)), prokaryotic [chloroplast] -> [GL0501] DGDG(18:3(9Z,12Z,15Z)/16:1(7Z)), prokaryotic [cytoplasm] | several | - | - | -
tRXN_DI-H-OROTATE_mi_cy | (S)-dihydroorotate [mitochondrion] -> (S)-dihydroorotate [cytoplasm] | several | - | - | -
tRXN_GERANYLGERANYL-PP_th_ch | geranylgeranyl diphosphate [thylakoidPlastid] -> geranylgeranyl diphosphate [chloroplast] | several | - | - | -
tRXN_GERANYLGERANYL-PP_th_mi | geranylgeranyl diphosphate [thylakoidPlastid] -> geranylgeranyl diphosphate [mitochondrion] | several | - | - | -
phytoene synthase;15-cis-phytoene synthase | 2 geranylgeranyl diphosphate [mitochondrion] + 0.000450527 prot_KAI7846180.1 [0] -> 2 diphosphate [mitochondrion] + 15-cis-phytoene [mitochondrion] | several | 2.5.1.32 | KAI7840748.1 | -
tRXN_CPD-12321_mi_cy | 15-cis-phytoene [mitochondrion] -> 15-cis-phytoene [cytoplasm] | several | - | - | -
tRXN_GLN_mi_cy | L-glutamine [mitochondrion] -> L-glutamine [cytoplasm] | several | - | - | -
tRXN_GMP_mi_cy | GMP [mitochondrion] -> GMP [cytoplasm] | several | - | - | -
tRXN_INDOLE-3-GLYCEROL-P_ch_mi | (1S,2R)-1-C-(indol-3-yl)glycerol 3-phosphate [chloroplast] -> (1S,2R)-1-C-(indol-3-yl)glycerol 3-phosphate [mitochondrion] | several | - | - | -
tRXN_L-HISTIDINOL-P_cy_ch | L-histidinol phosphate [cytoplasm] -> L-histidinol phosphate [chloroplast] | several | - | - | -
tRXN_L-ORNITHINE_cy_mi | L-ornithine [cytoplasm] -> L-ornithine [mitochondrion] | several | - | - | -
tRXN_LL-DIAMINOPIMELATE_mi_ch | L,L-diaminopimelate [mitochondrion] -> L,L-diaminopimelate [chloroplast] | several | - | - | -
tRXN_MG-PROTOPORPHYRIN-MONOMETHYL-ESTER_cy_th | magnesium-protoporphyrin IX 13-monomethyl ester [cytoplasm] -> magnesium-protoporphyrin IX 13-monomethyl ester [thylakoidPlastid] | several | - | - | -
magnesium-protoporphyrin IX monomethyl ester [oxidative] cyclase | 2 H+ [thylakoidPlastid] + 3 oxygen [thylakoidPlastid] + 3 NADPH [thylakoidPlastid] + magnesium-protoporphyrin IX 13-monomethyl ester [thylakoidPlastid] + 3.89339e-05 prot_KAI7837900.1 [0] -> 5 H2O [thylakoidPlastid] + 3 NADP+ [thylakoidPlastid] + 3,8-divinyl protochlorophyllide a [thylakoidPlastid] | several | 1.14.13.81 | KAI7840821.1 | -
tRXN_DIVINYL-PROTOCHLOROPHYLLIDE-A_th_mi | 3,8-divinyl protochlorophyllide a [thylakoidPlastid] -> 3,8-divinyl protochlorophyllide a [mitochondrion] | several | - | - | -
tRXN_DIVINYL-PROTOCHLOROPHYLLIDE-A_th_en | 3,8-divinyl protochlorophyllide a [thylakoidPlastid] -> 3,8-divinyl protochlorophyllide a [endoplasmicReticulum] | several | - | - | -
tRXN_MGDG34-backbone_cy_ex | MGDG C34 backbone [cytoplasm] -> MGDG C34 backbone [extracellular] | several | - | - | -
tRXN_MGDGp-34_5_1_ch_cy | [GL0501] MGDG(18:2(9Z,12Z)/16:3(4Z,7Z,10Z)), prokaryotic [chloroplast] -> [GL0501] MGDG(18:2(9Z,12Z)/16:3(4Z,7Z,10Z)), prokaryotic [cytoplasm] | several | - | - | -
tRXN_MGDGp-34_7_ch_cy | [GL0501] MGDG(18:3(9Z,12Z,15Z)/16:4(4Z,7Z,10Z,13Z)), prokaryotic [chloroplast] -> [GL0501] MGDG(18:3(9Z,12Z,15Z)/16:4(4Z,7Z,10Z,13Z)), prokaryotic [cytoplasm] | several | - | - | -
tRXN_MONO-VINYL-PROTOCHLOROPHYLLIDE-A_mi_en | protochlorophyllide a [mitochondrion] -> protochlorophyllide a [endoplasmicReticulum] | several | - | - | -
tRXN_N-5-PHOSPHORIBOSYL-ANTHRANILATE_cy_ch | N-(5-phosphoribosyl)-anthranilate [cytoplasm] -> N-(5-phosphoribosyl)-anthranilate [chloroplast] | several | - | - | -
tRXN_OXIDIZED-GLUTATHIONE_mi_cy | glutathione disulfide [mitochondrion] -> glutathione disulfide [cytoplasm] | several | - | - | -
tRXN_PA-32_0_ch_mi | [GP1001] PA(16:0/16:0), prokaryotic [chloroplast] -> [GP1001] PA(16:0/16:0), prokaryotic [mitochondrion] | several | - | - | -
tRXN_PA-32_0_ch_cy | [GP1001] PA(16:0/16:0), prokaryotic [chloroplast] -> [GP1001] PA(16:0/16:0), prokaryotic [cytoplasm] | several | - | - | -
tRXN_PA-36_2_3_en_cy | [GP1001] PA(18:1(9Z)/18:1(9Z)) [endoplasmicReticulum] -> [GP1001] PA(18:1(9Z)/18:1(9Z)) [cytoplasm] | several | - | - | -
tRXN_PAPS_cy_mi | 3'-phosphoadenylyl-sulfate [cytoplasm] -> 3'-phosphoadenylyl-sulfate [mitochondrion] | several | - | - | -
tRXN_PAp-34_1_ch_mi | [GP1001] PA(18:1(9Z)/16:0), prokaryotic [chloroplast] -> [GP1001] PA(18:1(9Z)/16:0), prokaryotic [mitochondrion] | several | - | - | -
tRXN_PAp-34_1_ch_cy | [GP1001] PA(18:1(9Z)/16:0), prokaryotic [chloroplast] -> [GP1001] PA(18:1(9Z)/16:0), prokaryotic [cytoplasm] | several | - | - | -
tRXN_PE-36_3_1_en_th | [GP0201] PE(18:0/18:3(5Z,9Z,12Z)) [endoplasmicReticulum] -> [GP0201] PE(18:0/18:3(5Z,9Z,12Z)) [thylakoidPlastid] | several | - | - | -
tRXN_PE-36_4_1_en_cy | [GP0201] PE(18:1(9Z)/18:3(5Z,9Z,12Z)) [endoplasmicReticulum] -> [GP0201] PE(18:1(9Z)/18:3(5Z,9Z,12Z)) [cytoplasm] | several | - | - | -
tRXN_PE36-backbone_cy_ex | PE backbone [cytoplasm] -> PE backbone [extracellular] | several | - | - | -
tRXN_PGPp-34_1_ch_cy | [GP0501] PGP(18:1(9Z)/16:0), prokaryotic [chloroplast] -> [GP0501] PGP(18:1(9Z)/16:0), prokaryotic [cytoplasm] | several | - | - | -
tRXN_PGpl-34_4_ch_cy | [GP0401] PG(18:3(9Z,12Z,15Z)/16:1(3E)), prokaryotic [chloroplast] -> [GP0401] PG(18:3(9Z,12Z,15Z)/16:1(3E)), prokaryotic [cytoplasm] | several | - | - | -
tRXN_PHOSPHO-ENOL-PYRUVATE_cy_mi | phosphoenolpyruvate [cytoplasm] -> phosphoenolpyruvate [mitochondrion] | several | - | - | -
tRXN_PHOSPHO-ENOL-PYRUVATE_cy_ch | phosphoenolpyruvate [cytoplasm] -> phosphoenolpyruvate [chloroplast] | several | - | - | -
tRXN_PHOSPHORIBOSYL-ATP_th_cy | 1-(5-phospho-beta-D-ribosyl)-ATP [thylakoidPlastid] -> 1-(5-phospho-beta-D-ribosyl)-ATP [cytoplasm] | several | - | - | -
tRXN_PI-34_1_ch_cy | [GP0601] PI(18:1(9Z)/16:0) [chloroplast] -> [GP0601] PI(18:1(9Z)/16:0) [cytoplasm] | several | - | - | -
tRXN_PRPP_cy_mi | 5-phospho-alpha-D-ribose 1-diphosphate [cytoplasm] -> 5-phospho-alpha-D-ribose 1-diphosphate [mitochondrion] | several | - | - | -
tRXN_PRPP_cy_th | 5-phospho-alpha-D-ribose 1-diphosphate [cytoplasm] -> 5-phospho-alpha-D-ribose 1-diphosphate [thylakoidPlastid] | several | - | - | -
tRXN_Pi_ch_mi | phosphate [chloroplast] -> phosphate [mitochondrion] | several | - | - | -
tRXN_Plastoquinols_th_ch | Plastoquinols [thylakoidPlastid] -> Plastoquinols [chloroplast] | several | - | - | -
tRXN_RIBOSE-5P_ch_cy | RIBOSE-5P [chloroplast] -> RIBOSE-5P [cytoplasm] | several | - | - | -
tRXN_SINAPOYL-COA_cy_en | sinapoyl-CoA [cytoplasm] -> sinapoyl-CoA [endoplasmicReticulum] | several | - | - | -
tRXN_SQDGp-32_0_ch_cy | [GL0501] SQDG(16:0/16:0), prokaryotic [chloroplast] -> [GL0501] SQDG(16:0/16:0), prokaryotic [cytoplasm] | several | - | - | -
tRXN_SQDGp-34_3_ch_cy | [GL0501] SQDG(18:3(9Z,12Z,15Z)/16:0), prokaryotic [chloroplast] -> [GL0501] SQDG(18:3(9Z,12Z,15Z)/16:0), prokaryotic [cytoplasm] | several | - | - | -
tRXN_STEARIC_ACID_cy_en | stearate [cytoplasm] -> stearate [endoplasmicReticulum] | several | - | - | -
tRXN_Stearoyl-ACPs_ch_cy | Stearoyl-ACPs [chloroplast] -> Stearoyl-ACPs [cytoplasm] | several | - | - | -
tRXN_Stearoyl-ACPs_ch_th | Stearoyl-ACPs [chloroplast] -> Stearoyl-ACPs [thylakoidPlastid] | several | - | - | -
tRXN_VAL_mi_cy | L-valine [mitochondrion] -> L-valine [cytoplasm] | several | - | - | -
tRXN_XANTHOSINE-5-PHOSPHATE_cy_mi | XMP [cytoplasm] -> XMP [mitochondrion] | several | - | - | -
tRXN_WATER_cy_th | H2O [cytoplasm] -> H2O [thylakoidPlastid] | several | - | - | -
tRXN_ATP_cy_th | ATP [cytoplasm] -> ATP [thylakoidPlastid] | several | - | - | -
tRXN_ATP_cy_en | ATP [cytoplasm] -> ATP [endoplasmicReticulum] | several | - | - | -
tRXN_AMP_mi_cy | AMP [mitochondrion] -> AMP [cytoplasm] | several | - | - | -
tRXN_PPI_mi_cy | diphosphate [mitochondrion] -> diphosphate [cytoplasm] | several | - | - | -
tRXN_PROTON_th_en | H+ [thylakoidPlastid] -> H+ [endoplasmicReticulum] | several | - | - | -
tRXN_OXYGEN-MOLECULE_th_ch | oxygen [thylakoidPlastid] -> oxygen [chloroplast] | several | - | - | -
tRXN_CO-A_mi_en | CoA [mitochondrion] -> CoA [endoplasmicReticulum] | several | - | - | -
tRXN_Pi_en_mi | phosphate [endoplasmicReticulum] -> phosphate [mitochondrion] | several | - | - | -
tRXN_NADPH_en_th | NADPH [endoplasmicReticulum] -> NADPH [thylakoidPlastid] | several | - | - | -
tRXN_CARBON-DIOXIDE_mi_en | CO2 [mitochondrion] -> CO2 [endoplasmicReticulum] | several | - | - | -
tRXN_AMP_ch_cy | AMP [chloroplast] -> AMP [cytoplasm] | several | - | - | -
tRXN_PPI_th_cy | diphosphate [thylakoidPlastid] -> diphosphate [cytoplasm] | several | - | - | -
tRXN_NAD_ch_en | NAD+ [chloroplast] -> NAD+ [endoplasmicReticulum] | several | - | - | -
tRXN_S-ADENOSYLMETHIONINE_mi_cy | S-adenosyl-L-methionine [mitochondrion] -> S-adenosyl-L-methionine [cytoplasm] | several | - | - | -
[histone-H3]-lysine-4 N-methyltransferase;histone-lysine N-methyltransferase | Histone-H3-K4 [cytoplasm] + 3 S-adenosyl-L-methionine [cytoplasm] -> pmet_RXN-20616 [0] | several | 2.1.1.354 | KAI7840653.1 or KAI7841397.1 or KAI7843621.1 | -
RXN-20616No1 | 0.000834785 prot_KAI7843621.1 [0] + pmet_RXN-20616 [0] -> 3 S-adenosyl-L-homocysteine [cytoplasm] + Histone-H3-K4m3 [cytoplasm] + 3 H+ [cytoplasm] | several | - | - | -
[histone H3]-N6,N6,N6-trimethyl-L-lysine-4 demethylase | 3 2-oxoglutarate [cytoplasm] + Histone-H3-K4m3 [cytoplasm] + 3 oxygen [cytoplasm] -> pmet_RXN-20594 [0] | several | 1.14.11.67 | KAI7837959.1 or KAI7839948.1 or KAI7844106.1 or KAI7844107.1 | -
RXN-20594No1 | 3.24826e-05 prot_KAI7837959.1 [0] + pmet_RXN-20594 [0] -> 3 CO2 [cytoplasm] + 3 formaldehyde [cytoplasm] + Histone-H3-K4 [cytoplasm] + 3 succinate [cytoplasm] | several | - | - | -
RXN-20594No2 | 1.85874e-05 prot_KAI7844107.1 [0] + pmet_RXN-20594 [0] -> 3 CO2 [cytoplasm] + 3 formaldehyde [cytoplasm] + Histone-H3-K4 [cytoplasm] + 3 succinate [cytoplasm] | several | - | - | -
RXN-20594No3 | 2.3227e-05 prot_KAI7839948.1 [0] + pmet_RXN-20594 [0] -> 3 CO2 [cytoplasm] + 3 formaldehyde [cytoplasm] + Histone-H3-K4 [cytoplasm] + 3 succinate [cytoplasm] | several | - | - | -
RXN-20594No4 | 1.85874e-05 prot_KAI7844106.1 [0] + pmet_RXN-20594 [0] -> 3 CO2 [cytoplasm] + 3 formaldehyde [cytoplasm] + Histone-H3-K4 [cytoplasm] + 3 succinate [cytoplasm] | several | - | - | -
RXN-20616No2 | 0.000829362 prot_KAI7840653.1 [0] + pmet_RXN-20616 [0] -> 3 S-adenosyl-L-homocysteine [cytoplasm] + Histone-H3-K4m3 [cytoplasm] + 3 H+ [cytoplasm] | several | - | - | -
RXN-20616No3 | 0.000238296 prot_KAI7841397.1 [0] + pmet_RXN-20616 [0] -> 3 S-adenosyl-L-homocysteine [cytoplasm] + Histone-H3-K4m3 [cytoplasm] + 3 H+ [cytoplasm] | several | - | - | -
DNA (cytosine-5) methyltransferase;DNA-cytosine methyltransferase | DNA-Cytosines [cytoplasm] + S-adenosyl-L-methionine [cytoplasm] -> pmet_DNA-CYTOSINE-5--METHYLTRANSFERASE-RXN [0] | several | 2.1.1.37 | KAI7845587.1 or KAI7845588.1 or KAI7837618.1 | -
DNA-CYTOSINE-5--METHYLTRANSFERASE-RXNNo1 | 0.00167345 prot_KAI7837618.1 [0] + pmet_DNA-CYTOSINE-5--METHYLTRANSFERASE-RXN [0] -> 5-Methylcytosine-DNA [cytoplasm] + S-adenosyl-L-homocysteine [cytoplasm] + H+ [cytoplasm] | several | - | - | -
DNA-CYTOSINE-5--METHYLTRANSFERASE-RXNNo2 | 0.000556193 prot_KAI7845587.1 [0] + pmet_DNA-CYTOSINE-5--METHYLTRANSFERASE-RXN [0] -> 5-Methylcytosine-DNA [cytoplasm] + S-adenosyl-L-homocysteine [cytoplasm] + H+ [cytoplasm] | several | - | - | -
DNA-CYTOSINE-5--METHYLTRANSFERASE-RXNNo3 | 0.000572999 prot_KAI7845588.1 [0] + pmet_DNA-CYTOSINE-5--METHYLTRANSFERASE-RXN [0] -> 5-Methylcytosine-DNA [cytoplasm] + S-adenosyl-L-homocysteine [cytoplasm] + H+ [cytoplasm] | several | - | - | -
type I protein arginine methyltransferase | Protein-L-Arginines [cytoplasm] + 2 S-adenosyl-L-methionine [cytoplasm] -> pmet_RXN-17121 [0] | several | 2.1.1.319 | KAI7837271.1 or KAI7840346.1 or KAI7843757.1 | -
RXN-17121No1 | 0.00100228 prot_KAI7840346.1 [0] + pmet_RXN-17121 [0] -> 2 S-adenosyl-L-homocysteine [cytoplasm] + Protein-N-omega-dimethyl-arginine [cytoplasm] + 2 H+ [cytoplasm] | several | - | - | -
RXN-17121No2 | 0.000701169 prot_KAI7843757.1 [0] + pmet_RXN-17121 [0] -> 2 S-adenosyl-L-homocysteine [cytoplasm] + Protein-N-omega-dimethyl-arginine [cytoplasm] + 2 H+ [cytoplasm] | several | - | - | -
RXN-17121No3 | 0.000660696 prot_KAI7837271.1 [0] + pmet_RXN-17121 [0] -> 2 S-adenosyl-L-homocysteine [cytoplasm] + Protein-N-omega-dimethyl-arginine [cytoplasm] + 2 H+ [cytoplasm] | several | - | - | -
tricin synthase | tricetin [cytoplasm] + 2 S-adenosyl-L-methionine [cytoplasm] + 0.000950547 prot_KAI7846180.1 [0] -> 2 S-adenosyl-L-homocysteine [cytoplasm] + tricin [cytoplasm] + 2 H+ [cytoplasm] | several | 2.1.1.175 | KAI7843197.1 | -
2.1.1.145-RXN | trans-aconitate [cytoplasm] + S-adenosyl-L-methionine [cytoplasm] -> pmet_2.1.1.145-RXN [0] | several | 2.1.1.145 | KAI7845082.1 or KAI7839077.1 | -
2.1.1.145-RXNNo1 | 0.000581826 prot_KAI7839077.1 [0] + pmet_2.1.1.145-RXN [0] -> S-adenosyl-L-homocysteine [cytoplasm] + (E)-2-(methoxycarbonylmethyl)butenedioate [cytoplasm] | several | - | - | -
2.1.1.145-RXNNo2 | 0.00103926 prot_KAI7845082.1 [0] + pmet_2.1.1.145-RXN [0] -> S-adenosyl-L-homocysteine [cytoplasm] + (E)-2-(methoxycarbonylmethyl)butenedioate [cytoplasm] | several | - | - | -
RXN-18426 | S-adenosyl-L-methionine [cytoplasm] + (S)-reticuline [cytoplasm] + 0.000541517 prot_KAI7837354.1 [0] -> S-adenosyl-L-homocysteine [cytoplasm] + (S)-tembetarine [cytoplasm] + H+ [cytoplasm] | several | 2.1.1.337 | KAI7836602.1 | -
tRXN_NADH_en_ch | NADH [endoplasmicReticulum] -> NADH [chloroplast] | several | - | - | -
tRXN_PPI_en_cy | diphosphate [endoplasmicReticulum] -> diphosphate [cytoplasm] | several | - | - | -
tRXN_CARBON-DIOXIDE_th_en | CO2 [thylakoidPlastid] -> CO2 [endoplasmicReticulum] | several | - | - | -
tRXN_PPI_ch_cy | diphosphate [chloroplast] -> diphosphate [cytoplasm] | several | - | - | -
tRXN_ANTHRANILATE_ch_cy | anthranilate [chloroplast] -> anthranilate [cytoplasm] | several | - | - | -
tRXN_L-ALPHA-ALANINE_mi_cy | L-alanine [mitochondrion] -> L-alanine [cytoplasm] | several | - | - | -
tRXN_2-KETOGLUTARATE_th_cy | 2-oxoglutarate [thylakoidPlastid] -> 2-oxoglutarate [cytoplasm] | several | - | - | -
[histone H3]-N6,N6,N6-trimethyl-L-lysine-9 demethylase | 2 2-oxoglutarate [cytoplasm] + Histone-H3-K9m3 [cytoplasm] + 2 oxygen [cytoplasm] + 2.16801e-05 prot_KAI7844455.1 [0] -> 2 CO2 [cytoplasm] + 2 formaldehyde [cytoplasm] + Histone-H3-K9m1 [cytoplasm] + 2 succinate [cytoplasm] | several | 1.14.11.66 | KAI7836713.1 or KAI7841865.1 | -
[histone H3]-N6,N6,N6-trimethyl-L-lysine-36 demethylase | 2 2-oxoglutarate [cytoplasm] + Histone-H3-K36m3 [cytoplasm] + 2 oxygen [cytoplasm] + 1.7602e-05 prot_KAI7842723.1 [0] -> 2 CO2 [cytoplasm] + 2 formaldehyde [cytoplasm] + Histone-H3-K36m1 [cytoplasm] + 2 succinate [cytoplasm] | several | 1.14.11.69 | KAI7836713.1 or KAI7841865.1 | -
hypoxia-inducible factor-asparagine dioxygenase | 2-oxoglutarate [cytoplasm] + HIF-alpha-subunit-L-asparagines [cytoplasm] + oxygen [cytoplasm] + 2.9414e-05 prot_KAI7839906.1 [0] -> CO2 [cytoplasm] + HIF-alpha-subunit-3S-OH-ASN [cytoplasm] + succinate [cytoplasm] | several | 1.14.11.30 | KAI7844155.1 | -
[protein]-Nomega,N'omega-dimethyl-L-arginine demethylase | 2 2-oxoglutarate [cytoplasm] + 2 oxygen [cytoplasm] + Protein-N-Nprime-omega-dimethyl-arginine [cytoplasm] -> pmet_RXN-20595 [0] | several | - | KAI7836381.1 or KAI7836713.1 or KAI7841865.1 | -
RXN-20595No1 | 1.86818e-05 prot_KAI7836713.1 [0] + pmet_RXN-20595 [0] -> 2 CO2 [cytoplasm] + 2 formaldehyde [cytoplasm] + Protein-L-Arginines [cytoplasm] + 2 succinate [cytoplasm] | several | - | - | -
RXN-20595No2 | 0.000139332 prot_KAI7836381.1 [0] + pmet_RXN-20595 [0] -> 2 CO2 [cytoplasm] + 2 formaldehyde [cytoplasm] + Protein-L-Arginines [cytoplasm] + 2 succinate [cytoplasm] | several | - | - | -
[histone H3]-N6,N6-dimethyl-L-lysine-36 demethylase | 2 2-oxoglutarate [cytoplasm] + Histone-H3-K36m2 [cytoplasm] + 2 oxygen [cytoplasm] + 2.92544e-05 prot_KAI7845312.1 [0] -> 2 CO2 [cytoplasm] + 2 formaldehyde [cytoplasm] + Histone-H3-K36 [cytoplasm] + 2 succinate [cytoplasm] | several | 1.14.11.27 | KAI7842184.1 | -
tRXN_AICAR_ch_mi | 5-amino-1-(5-phospho-D-ribosyl)imidazole-4-carboxamide [chloroplast] -> 5-amino-1-(5-phospho-D-ribosyl)imidazole-4-carboxamide [mitochondrion] | several | - | - | -
tRXN_GLYCEROL-3P_mi_en | sn-glycerol 3-phosphate [mitochondrion] -> sn-glycerol 3-phosphate [endoplasmicReticulum] | several | - | - | -
acyl-acp:sn-glycerol-3-phosphate 1-O-acyltransferase (glycerol-3-phosphate acyltransferase) | sn-glycerol 3-phosphate [endoplasmicReticulum] + Palmitoyl-ACPs [endoplasmicReticulum] + 9.04953e-05 prot_KAI7844557.1 [0] -> 1-palmitoyl-sn-glycerol 3-phosphate [endoplasmicReticulum] + Acyl-carrier protein [endoplasmicReticulum] | several | 2.3.1.15 | KAI7841453.1 | -
tRXN_1-PALMITOYLGLYCEROL-3-PHOSPHATE_en_ch | 1-palmitoyl-sn-glycerol 3-phosphate [endoplasmicReticulum] -> 1-palmitoyl-sn-glycerol 3-phosphate [chloroplast] | several | - | - | -
tRXN_ACP_en_mi | Acyl-carrier protein [endoplasmicReticulum] -> Acyl-carrier protein [mitochondrion] | several | - | - | -
tRXN_NADP_th_en | NADP+ [thylakoidPlastid] -> NADP+ [endoplasmicReticulum] | several | - | - | -
tRXN_DPG_ch_cy | 3-phospho-D-glyceroyl phosphate [chloroplast] -> 3-phospho-D-glyceroyl phosphate [cytoplasm] | several | - | - | -
tRXN_CMP_en_cy | CMP [endoplasmicReticulum] -> CMP [cytoplasm] | several | - | - | -
tRXN_OXYGEN-MOLECULE_ex_en | oxygen [extracellular] -> oxygen [endoplasmicReticulum] | several | - | - | -
tRXN_AMP_en_cy | AMP [endoplasmicReticulum] -> AMP [cytoplasm] | several | - | - | -
tRXN_SO3_mi_cy | sulfite [mitochondrion] -> sulfite [cytoplasm] | several | - | - | -
tRXN_SO3_mi_ch | sulfite [mitochondrion] -> sulfite [chloroplast] | several | - | - | -
tRXN_DELTA3-ISOPENTENYL-PP_cy_th | isopentenyl diphosphate [cytoplasm] -> isopentenyl diphosphate [thylakoidPlastid] | several | - | - | -
tRXN_CTP_cy_en | CTP [cytoplasm] -> CTP [endoplasmicReticulum] | several | - | - | -
tRXN_CTP_cy_ch | CTP [cytoplasm] -> CTP [chloroplast] | several | - | - | -
tRXN_CTP_cy_mi | CTP [cytoplasm] -> CTP [mitochondrion] | several | - | - | -
tRXN_IMP_mi_cy | IMP [mitochondrion] -> IMP [cytoplasm] | several | - | - | -
tRXN_O-PHOSPHO-L-HOMOSERINE_ch_cy | O-phospho-L-homoserine [chloroplast] -> O-phospho-L-homoserine [cytoplasm] | several | - | - | -
tRXN_L-DELTA1-PYRROLINE_5-CARBOXYLATE_mi_cy | (S)-1-pyrroline-5-carboxylate [mitochondrion] -> (S)-1-pyrroline-5-carboxylate [cytoplasm] | several | - | - | -
tRXN_HYDROGEN-PEROXIDE_ch_cy | hydrogen peroxide [chloroplast] -> hydrogen peroxide [cytoplasm] | several | - | - | -
tRXN_FUM_ch_mi | fumarate [chloroplast] -> fumarate [mitochondrion] | several | - | - | -
tRXN_CPD1F-119_ch_en | lutein [chloroplast] -> lutein [endoplasmicReticulum] | several | - | - | -
tRXN_CPD1F-119_ch_cy | lutein [chloroplast] -> lutein [cytoplasm] | several | - | - | -
tRXN_P-RIBOSYL-4-SUCCCARB-AMINOIMIDAZOLE_cy_ch | 5'-phosphoribosyl-4-(N-succinocarboxamide)-5-aminoimidazole [cytoplasm] -> 5'-phosphoribosyl-4-(N-succinocarboxamide)-5-aminoimidazole [chloroplast] | several | - | - | -
tRXN_2-KETO-3-METHYL-VALERATE_ch_cy | (S)-3-methyl-2-oxopentanoate [chloroplast] -> (S)-3-methyl-2-oxopentanoate [cytoplasm] | several | - | - | -
tRXN_UROPORPHYRINOGEN-III_ch_th | uroporphyrinogen-III [chloroplast] -> uroporphyrinogen-III [thylakoidPlastid] | several | - | - | -
tRXN_PHE_cy_mi | L-phenylalanine [cytoplasm] -> L-phenylalanine [mitochondrion] | several | - | - | -
tRXN_UMP_th_cy | UMP [thylakoidPlastid] -> UMP [cytoplasm] | several | - | - | -
tRXN_MESO-DIAMINOPIMELATE_ch_cy | meso-diaminopimelate [chloroplast] -> meso-diaminopimelate [cytoplasm] | several | - | - | -
tRXN_GLT-tRNAs_ch_mi | GLT-tRNAs [chloroplast] -> GLT-tRNAs [mitochondrion] | several | - | - | -
tRXN_CPD1F-130_ch_cy | zeaxanthin [chloroplast] -> zeaxanthin [cytoplasm] | several | - | - | -
tRXN_AMMONIUM_th_ex | ammonium [thylakoidPlastid] -> ammonium [extracellular] | several | - | - | -
tRXN_PHOSPHORIBOSYL-CARBOXY-AMINOIMIDAZOLE_ex_cy | 5-amino-1-(5-phospho-D-ribosyl)imidazole-4-carboxylate [extracellular] -> 5-amino-1-(5-phospho-D-ribosyl)imidazole-4-carboxylate [cytoplasm] | several | - | - | -
tRXN_Oleoyl-ACPs_th_ch | Oleoyl-ACPs [thylakoidPlastid] -> Oleoyl-ACPs [chloroplast] | several | - | - | -
tRXN_SHIKIMATE_cy_mi | shikimate [cytoplasm] -> shikimate [mitochondrion] | several | - | - | -
tRXN_Palmitoyl-ACPs_ch_cy | Palmitoyl-ACPs [chloroplast] -> Palmitoyl-ACPs [cytoplasm] | several | - | - | -
tRXN_Palmitoyl-ACPs_ch_en | Palmitoyl-ACPs [chloroplast] -> Palmitoyl-ACPs [endoplasmicReticulum] | several | - | - | -
tRXN_Palmitoyl-ACPs_ch_mi | Palmitoyl-ACPs [chloroplast] -> Palmitoyl-ACPs [mitochondrion] | several | - | - | -
tRXN_PHOSPHORIBULOSYL-FORMIMINO-AICAR-P_cy_ch | phosphoribulosylformimino-AICAR-phosphate [cytoplasm] -> phosphoribulosylformimino-AICAR-phosphate [chloroplast] | several | - | - | -
tRXN_PLASTOQUINONE_ch_th | PLASTOQUINONE [chloroplast] -> PLASTOQUINONE [thylakoidPlastid] | several | - | - | -
tRXN_MALONYL-COA_en_cy | malonyl-CoA [endoplasmicReticulum] -> malonyl-CoA [cytoplasm] | several | - | - | -
tRXN_MALONYL-COA_en_mi | malonyl-CoA [endoplasmicReticulum] -> malonyl-CoA [mitochondrion] | several | - | - | -
tRXN_5-P-RIBOSYL-N-FORMYLGLYCINEAMIDE_mi_ch | N2-formyl-N1-(5-phospho-beta-D-ribosyl)glycinamide [mitochondrion] -> N2-formyl-N1-(5-phospho-beta-D-ribosyl)glycinamide [chloroplast] | several | - | - | -
tRXN_CHLOROPHYLLIDE-A_mi_ch | chlorophyllide a [mitochondrion] -> chlorophyllide a [chloroplast] | several | - | - | -
tRXN_PALMITATE_mi_cy | palmitate [mitochondrion] -> palmitate [cytoplasm] | several | - | - | -
tRXN_Beta-3-hydroxybutyryl-ACPs_mi_ch | Beta-3-hydroxybutyryl-ACPs [mitochondrion] -> Beta-3-hydroxybutyryl-ACPs [chloroplast] | several | - | - | -
tRXN_L-CITRULLINE_mi_cy | L-citrulline [mitochondrion] -> L-citrulline [cytoplasm] | several | - | - | -
tRXN_1-KETO-2-METHYLVALERATE_cy_ch | (R)-2,3-dihydroxy-3-methylpentanoate [cytoplasm] -> (R)-2,3-dihydroxy-3-methylpentanoate [chloroplast] | several | - | - | -
tRXN_ASN_mi_ch | L-asparagine [mitochondrion] -> L-asparagine [chloroplast] | several | - | - | -
tRXN_2-KETO-ISOVALERATE_ch_mi | 3-methyl-2-oxobutanoate [chloroplast] -> 3-methyl-2-oxobutanoate [mitochondrion] | several | - | - | -
tRXN_5-PHOSPHO-RIBOSYL-GLYCINEAMIDE_ch_mi | N1-(5-phospho-beta-D-ribosyl)glycinamide [chloroplast] -> N1-(5-phospho-beta-D-ribosyl)glycinamide [mitochondrion] | several | - | - | -
tRXN_THREO-DS-ISO-CITRATE_cy_mi | D-threo-isocitrate [cytoplasm] -> D-threo-isocitrate [mitochondrion] | several | - | - | -
tRXN_PORPHOBILINOGEN_th_mi | porphobilinogen [thylakoidPlastid] -> porphobilinogen [mitochondrion] | several | - | - | -
tRXN_CHORISMATE_mi_cy | chorismate [mitochondrion] -> chorismate [cytoplasm] | several | - | - | -
tRXN_CHORISMATE_mi_ch | chorismate [mitochondrion] -> chorismate [chloroplast] | several | - | - | -
tRXN_DEHYDROQUINATE_ch_cy | 3-dehydroquinate [chloroplast] -> 3-dehydroquinate [cytoplasm] | several | - | - | -
tRXN_HISTIDINOL_ch_mi | histidinol [chloroplast] -> histidinol [mitochondrion] | several | - | - | -
L-Histidinol:NAD+ oxidoreductase | histidinol [mitochondrion] + H2O [mitochondrion] + 2 NAD+ [mitochondrion] + 1.56854e-05 prot_KAI7838787.1 [0] -> 3 H+ [mitochondrion] + 2 NADH [mitochondrion] + L-histidine [mitochondrion] | several | 1.1.1.23 | KAI7845187.1 | -
tRXN_HIS_mi_cy | L-histidine [mitochondrion] -> L-histidine [cytoplasm] | several | - | - | -
tRXN_2C-METH-D-ERYTHRITOL-CYCLODIPHOSPHATE_ch_cy | 2-C-methyl-D-erythritol-2,4-cyclodiphosphate [chloroplast] -> 2-C-methyl-D-erythritol-2,4-cyclodiphosphate [cytoplasm] | several | - | - | -
tRXN_CMP_ch_cy | CMP [chloroplast] -> CMP [cytoplasm] | several | - | - | -
tRXN_Pi_ex_mi | phosphate [extracellular] -> phosphate [mitochondrion] | several | - | - | -
tRXN_4-AMINO-BUTYRALDEHYDE_en_cy | 4-aminobutanal [endoplasmicReticulum] -> 4-aminobutanal [cytoplasm] | several | - | - | -
tRXN_CHLOROPHYLLIDE-A_en_th | chlorophyllide a [endoplasmicReticulum] -> chlorophyllide a [thylakoidPlastid] | several | - | - | -
tRXN_DELTA1-PIPERIDEINE-2-6-DICARBOXYLATE_cy_mi | (S)-2,3,4,5-tetrahydrodipicolinate [cytoplasm] -> (S)-2,3,4,5-tetrahydrodipicolinate [mitochondrion] | several | - | - | -
tRXN_DIVINYLCHLOROPHYLLIDE-A_en_mi | 3,8-divinyl chlorophyllide a [endoplasmicReticulum] -> 3,8-divinyl chlorophyllide a [mitochondrion] | several | - | - | -
tRXN_CPD1F-118_cy_en | alpha-carotene [cytoplasm] -> alpha-carotene [endoplasmicReticulum] | several | - | - | -
alpha carotene epsilon-monooxygenase | alpha-carotene [endoplasmicReticulum] + oxygen [endoplasmicReticulum] + Red-NADPH-Hemoprotein-Reductases [endoplasmicReticulum] -> pmet_RXN-12226 [0] | several | 1.14.14.158 | KAI7835734.1 or KAI7837558.1 or KAI7840431.1 or KAI7840432.1 or KAI7840433.1 | -
RXN-12226No1 | 2.05058e-05 prot_KAI7835734.1 [0] + pmet_RXN-12226 [0] -> alpha-cryptoxanthin [endoplasmicReticulum] + H2O [endoplasmicReticulum] + Ox-NADPH-Hemoprotein-Reductases [endoplasmicReticulum] | several | - | - | -
RXN-12226No2 | 1.3839e-05 prot_KAI7837558.1 [0] + pmet_RXN-12226 [0] -> alpha-cryptoxanthin [endoplasmicReticulum] + H2O [endoplasmicReticulum] + Ox-NADPH-Hemoprotein-Reductases [endoplasmicReticulum] | several | - | - | -
RXN-12226No3 | 3.6961e-05 prot_KAI7840431.1 [0] + pmet_RXN-12226 [0] -> alpha-cryptoxanthin [endoplasmicReticulum] + H2O [endoplasmicReticulum] + Ox-NADPH-Hemoprotein-Reductases [endoplasmicReticulum] | several | - | - | -
RXN-12226No4 | 2.57587e-05 prot_KAI7840432.1 [0] + pmet_RXN-12226 [0] -> alpha-cryptoxanthin [endoplasmicReticulum] + H2O [endoplasmicReticulum] + Ox-NADPH-Hemoprotein-Reductases [endoplasmicReticulum] | several | - | - | -
RXN-12226No5 | 3.56782e-05 prot_KAI7840433.1 [0] + pmet_RXN-12226 [0] -> alpha-cryptoxanthin [endoplasmicReticulum] + H2O [endoplasmicReticulum] + Ox-NADPH-Hemoprotein-Reductases [endoplasmicReticulum] | several | - | - | -
tRXN_CPD1F-118_cy_ch | alpha-carotene [cytoplasm] -> alpha-carotene [chloroplast] | several | - | - | -
tRXN_UDP_ch_cy | UDP [chloroplast] -> UDP [cytoplasm] | several | - | - | -
tRXN_C05759_mi_ch | 3-Oxotetradecanoyl-[acp] [mitochondrion] -> 3-Oxotetradecanoyl-[acp] [chloroplast] | several | - | - | -
tRXN_CPD-13713_ch_cy | adenosine 5'-phosphoselenate [chloroplast] -> adenosine 5'-phosphoselenate [cytoplasm] | several | - | - | -
tRXN_C05696_cy_ch | 3'-Phosphoadenylylselenate [cytoplasm] -> 3'-Phosphoadenylylselenate [chloroplast] | several | - | - | -
tRXN_C16328_en_cy | trans-2-Enoyl-OPC8-CoA [endoplasmicReticulum] -> trans-2-Enoyl-OPC8-CoA [cytoplasm] | several | - | - | -
tRXN_MG+2_ex_cy | Mg2+ [extracellular] -> Mg2+ [cytoplasm] | several | - | - | -
tRXN_C00205_ex_th | hn [extracellular] -> hn [thylakoidPlastid] | several | - | - | -
tRXN_C00205_ex_en | hn [extracellular] -> hn [endoplasmicReticulum] | several | - | - | -
tRXN_OROTATE_cy_th | orotate [cytoplasm] -> orotate [thylakoidPlastid] | several | - | - | -
tRXN_DGp-32_0_mi_cy | [GL0201] DG(16:0/16:0), prokaryotic [mitochondrion] -> [GL0201] DG(16:0/16:0), prokaryotic [cytoplasm] | several | - | - | -
tRXN_DGp-34_1_mi_cy | [GL0201] DG(18:1(9Z)/16:0), prokaryotic [mitochondrion] -> [GL0201] DG(18:1(9Z)/16:0), prokaryotic [cytoplasm] | several | - | - | -
tRXN_PE-36_4_th_cy | [GP0201] PE(18:0/18:4(5Z,9Z,12Z,15Z)) [thylakoidPlastid] -> [GP0201] PE(18:0/18:4(5Z,9Z,12Z,15Z)) [cytoplasm] | several | - | - | -
tRXN_C00718_2_cy_ch | Amylose, X+2 glucose units [cytoplasm] -> Amylose, X+2 glucose units [chloroplast] | several | - | - | -
tRXN_3-oxo-stearoyl-ACPs_cy_mi | 3-oxo-stearoyl-ACPs [cytoplasm] -> 3-Oxostearoyl-[acp] [mitochondrion] | several | - | - | - Closed in the default model.
tRXN_ACETALD_cy_ch | ACETALD [cytoplasm] -> ACETALD [chloroplast] | several | - | - | - Closed in the default model.
tRXN_C15493_cy_en | 9-cis-Retinoic acid [cytoplasm] -> 9-cis-Retinoic acid [endoplasmicReticulum] | several | - | - | - Closed in the default model.
tRXN_CHLOROACETIC-ACID_cy_en | Chloroacetic acid [cytoplasm] -> Chloroacetic acid [endoplasmicReticulum] | several | - | - | - Closed in the default model.
tRXN_CO-A_cy_en | CoA [cytoplasm] -> CoA [endoplasmicReticulum] | several | - | - | - Closed in the default model.
tRXN_CPD-2189_ch_cy | [GL0501] MGDG(18:2(9Z,12Z)/16:2(7Z,10Z)), prokaryotic [chloroplast] -> [GL0501] MGDG(18:2(9Z,12Z)/16:2(7Z,10Z)), prokaryotic [cytoplasm] | several | - | - | - Closed in the default model.
tRXN_CPD-8073_ch_th | 1-18:2-2-16:0-monogalactosyldiacylglycerol [chloroplast] -> 1-18:2-2-16:0-monogalactosyldiacylglycerol [thylakoidPlastid] | several | - | - | - Closed in the default model.
tRXN_CPD-8078_ch_th | [GL0501] MGDG(18:3(9Z,12Z,15Z)/16:2(7Z,10Z)), prokaryotic [chloroplast] -> 1-(9Z,12Z,15Z-octadecatrienoyl)-2-(7Z,10Z-hexadecadienoyl)-3-O-beta-D-galactosyl-sn-glycerol [thylakoidPlastid] | several | - | - | - Closed in the default model.
tRXN_CPD-8086_ch_cy | [GP0401] PG(18:2(9Z,12Z)/16:0), prokaryotic [chloroplast] -> [GP0401] PG(18:2(9Z,12Z)/16:0), prokaryotic [cytoplasm] | several | - | - | - Closed in the default model.
tRXN_DCDP_cy_mi | dCDP [cytoplasm] -> dCDP [mitochondrion] | several | - | - | - Closed in the default model.
tRXN_DGp-32_0_ch_cy | [GL0201] DG(16:0/16:0), prokaryotic [chloroplast] -> [GL0201] DG(16:0/16:0), prokaryotic [cytoplasm] | several | - | - | - Closed in the default model.
tRXN_GLN_mi_ch | L-glutamine [mitochondrion] -> L-glutamine [chloroplast] | several | - | - | - Closed in the default model.
tRXN_Oxidized-ferredoxins_th_cy | Oxidized-ferredoxins [thylakoidPlastid] -> Oxidized-ferredoxins [cytoplasm] | several | - | - | - Closed in the default model.
tRXN_R-3-hydroxystearoyl-ACPs_mi_ch | R-3-hydroxystearoyl-ACPs [mitochondrion] -> R-3-hydroxystearoyl-ACPs [chloroplast] | several | - | - | - Closed in the default model.
tRXN_SQDGp-34_2_ch_th | [GL0501] SQDG(18:2(9Z,12Z)/16:0), prokaryotic [chloroplast] -> SQDGp-34_2 [thylakoidPlastid] | several | - | - | - Closed in the default model.
tRXN_WATER_mi_th | H2O [mitochondrion] -> H2O [thylakoidPlastid] | several | - | - | - Closed in the default model.
tRXN_SER_mi_cy | L-serine [mitochondrion] -> L-serine [cytoplasm] | several | - | - | - Closed in the default model.
tRXN_PROTON_th_ex | H+ [thylakoidPlastid] -> H+ [extracellular] | several | - | - | - Closed in the default model.
tRXN_WATER_ex_th | H2O [extracellular] -> H2O [thylakoidPlastid] | several | - | - | - Closed in the default model.
tRXN_L-ASPARTATE-SEMIALDEHYDE_mi_cy | L-aspartate 4-semialdehyde [mitochondrion] -> L-aspartate 4-semialdehyde [cytoplasm] | several | - | - | - Closed in the default model.
tRXN_AMMONIUM_ch_ex | ammonium [chloroplast] -> ammonium [extracellular] | several | - | - | - Closed in the default model.
tRXN_2-KETOGLUTARATE_ch_mi | 2-oxoglutarate [chloroplast] -> 2-oxoglutarate [mitochondrion] | several | - | - | - Closed in the default model.
tRXN_CPD-8076_th_cy | CPD-8076 [thylakoidPlastid] -> [GL0501] MGDG(18:3(9Z,12Z,15Z)/16:1(7Z)), prokaryotic [cytoplasm] | several | - | - | - Closed in the default model.
tRXN_OXYGEN-MOLECULE_ex_ch | oxygen [extracellular] -> oxygen [chloroplast] | several | - | - | - Closed in the default model.
tRXN_Reduced-ferredoxins_cy_th | Reduced-ferredoxins [cytoplasm] -> Reduced-ferredoxins [thylakoidPlastid] | several | - | - | - Closed in the default model.
tRXN_HS_mi_cy | hydrogen sulfide [mitochondrion] -> hydrogen sulfide [cytoplasm] | several | - | - | - Closed in the default model.
tRXN_CHLOROPHYLLIDE-A_mi_th | chlorophyllide a [mitochondrion] -> chlorophyllide a [thylakoidPlastid] | several | - | - | - Closed in the default model.
tRXN_UMP_mi_cy | UMP [mitochondrion] -> UMP [cytoplasm] | several | - | - | - Closed in the default model.
tRXN_CHLOROPHYLLIDE-A_en_ch | chlorophyllide a [endoplasmicReticulum] -> chlorophyllide a [chloroplast] | several | - | - | - Closed in the default model.
tRXN_CHLOROACETALDEHYDE_en_cy | 2-Chloroethanal [endoplasmicReticulum] -> 2-Chloroethanal [cytoplasm] | several | - | - | - Closed in the default model.
tRXN_UDP_ch_mi | UDP [chloroplast] -> UDP [mitochondrion] | several | - | - | - Closed in the default model.
tRXN_C16681_en_cy | 9-cis-Retinal [endoplasmicReticulum] -> 9-cis-Retinal [cytoplasm] | several | - | - | - Closed in the default model.
tRXN_CPD-2190_th_cy | 1-(9Z,12Z,15Z-octadecatrienoyl)-2-(7Z,10Z,13Z-hexadecatrienoyl)-3-O-beta-D-galactosyl-sn-glycerol [thylakoidPlastid] -> [GL0501] MGDG(18:3(9Z,12Z,15Z)/16:3(7Z,10Z,13Z)), prokaryotic [cytoplasm] | several | - | - | - Closed in the default model.
tRXN_DGDGp-34_6_1_cy_th | [GL0501] DGDG(18:2(9Z,12Z)/16:4(4Z,7Z,10Z,13Z)), prokaryotic [cytoplasm] -> DGDGp-34_6_1 [thylakoidPlastid] | several | - | - | - Closed in the default model.
tRXN_DGDGp-34_7_th_cy | DGDGp-34_7 [thylakoidPlastid] -> [GL0501] DGDG(18:3(9Z,12Z,15Z)/16:4(4Z,7Z,10Z,13Z)), prokaryotic [cytoplasm] | several | - | - | - Closed in the default model.
tRXN_PGpl-34_3_cy_th | [GP0401] PG(18:2(9Z,12Z)/16:1(3E)), prokaryotic [cytoplasm] -> PGpl-34_3 [thylakoidPlastid] | several | - | - | - Closed in the default model.